Butanoate metabolism in Mogibacterium diversum

Class: Lipid metabolism. Proteins placed by automatic annotation (unreviewed entries).

Member. Genes: C5Q96_01445 (A0A2S0L2V9), C5Q96_06590 (A0A2S0L5G6)
  butanoate + acetyl-CoA = butanoyl-CoA + acetate [RHEA:30071]
